One subsystem of EMBL GEMs Ktedonobacter racemifer DSM 44963 SOSP1 21, a genome-scale metabolic model of Ktedonobacter racemifer DSM 44963 SOSP1 21: 35 reactions and 18 genes.
The model file names no subsystems; reactions are grouped by the subsystem or pathway that their identifiers have in BiGG, VMH, KEGG or MetaCyc, so a group may be only a fragment of its pathway.

- Acetoacetate [extracellular space] + H+ [extracellular space] <=> Acetoacetate [cytosol] + H+ [cytosol]. Acetoacetate transport via proton symport, no gene assigned.
- Acetaldehyde [extracellular space] <=> Acetaldehyde [cytosol]. Acetaldehyde reversible transport, spontaneous (no gene).
- Adenine [extracellular space] + H+ [extracellular space] => Adenine [cytosol] + H+ [cytosol]. Adenine transport in via proton symport, encoded by WP_083815160.1.
- L-Arginine [extracellular space] + H+ [extracellular space] => L-Arginine [cytosol] + H+ [cytosol]. L arganine reversible transport via proton symport, encoded by WP_007911898.1.
- L-Arginine [extracellular space] <=> L-Arginine [cytosol]. ARGtiDF, encoded by WP_007909142.1.
- Butyrate (n-C4:0) [extracellular space] + H+ [extracellular space] <=> Butyrate (n-C4:0) [cytosol] + H+ [cytosol]. Butyrate transport via proton symport, reversible, no gene assigned.
- Benzoate [extracellular space] <=> Benzoate [cytosol]. Benzoate transport (diffusion), spontaneous (no gene).
- ATP [cytosol] + 2 Calcium [cytosol] + H2O [cytosol] => ADP [cytosol] + Phosphate [cytosol] + 2 Calcium [extracellular space] + H+ [extracellular space]. CAATPS, encoded by WP_007914793.1.
- Choline [extracellular space] + H+ [extracellular space] <=> Choline [cytosol] + H+ [cytosol]. Choline transport via proton symport, encoded by WP_007920047.1.
- CO2 [extracellular space] <=> CO2 [cytosol]. CO2 transporter via diffusion, spontaneous (no gene).
- ATP [cytosol] + H2O [cytosol] + Deoxyribose [extracellular space] => ADP [cytosol] + H+ [cytosol] + Phosphate [cytosol] + Deoxyribose [cytosol]. Deoxyribose transport via ABC system, no gene assigned.
- Ethanolamine [extracellular space] <=> Ethanolamine [cytosol]. Ethanolamine transport via diffusion  extracellular, no gene assigned.
- D-Glucose [extracellular space] + H+ [extracellular space] => D-Glucose [cytosol] + H+ [cytosol]. D-glucose transport in via proton symport, encoded by WP_007909966.1.
- D-Glyceraldehyde [extracellular space] <=> D-Glyceraldehyde [cytosol]. Glyceraldehyde facilitated diffusion, encoded by WP_007906767.1 or WP_007909896.1.
- Glycolate [extracellular space] + H+ [extracellular space] <=> Glycolate [cytosol] + H+ [cytosol]. Glycolate transport via proton symport, reversible, encoded by WP_007917637.1.
- Glycerol [cytosol] <=> Glycerol [extracellular space]. Glycerol transport via channel, encoded by WP_007906767.1 or WP_007909896.1.
- Guanine [extracellular space] + H+ [extracellular space] => Guanine [cytosol] + H+ [cytosol]. Guanine reversible transport via proton symport, encoded by WP_083815160.1.
- H2O [extracellular space] <=> H2O [cytosol]. H2O transport via diffusion, spontaneous (no gene).
- Hydrogen sulfide [extracellular space] <=> Hydrogen sulfide [cytosol]. H2St, spontaneous (no gene).
- H+ [extracellular space] + L-Lactate [extracellular space] <=> H+ [cytosol] + L-Lactate [cytosol]. L lactate reversible transport via proton symport, encoded by WP_007917637.1.
- L-Lysine [extracellular space] <=> L-Lysine [cytosol]. LYStiDF, encoded by WP_007909142.1.
- H+ [extracellular space] + Melibiose [extracellular space] => H+ [cytosol] + Melibiose [cytosol]. Melibiose transport in via symport, encoded by WP_083814764.1.
- Sodium [cytosol] + H+ [extracellular space] => H+ [cytosol] + Sodium [extracellular space]. Sodium proton antiporter  HNA is 11, encoded by WP_007909968.1.
- Ammonium [extracellular space] <=> Ammonium [cytosol]. Ammonia reversible transport, encoded by WP_007904725.1 or WP_085954391.1 (can also be spontaneous).
- NMN [extracellular space] => NMN [cytosol]. NMN permease, encoded by WP_083815240.1.
- Nitric oxide [extracellular space] <=> Nitric oxide [cytosol]. NO transport (diffusion), no gene assigned.
- O2 [extracellular space] <=> O2 [cytosol]. O2 transport  diffusion, spontaneous (no gene).
- H+ [extracellular space] + Phosphate [extracellular space] <=> H+ [cytosol] + Phosphate [cytosol]. Phosphate reversible transport via symport, encoded by WP_007917905.1.
- H+ [extracellular space] + (R)-Pantothenate [extracellular space] <=> H+ [cytosol] + (R)-Pantothenate [cytosol]. Pantothenate reversible transport via proton symport, encoded by WP_007907139.1.
- H+ [extracellular space] + L-Proline [extracellular space] <=> H+ [cytosol] + L-Proline [cytosol]. L proline reversible transport via proton symport, encoded by WP_007906302.1.
- Spermidine [cytosol] + H+ [extracellular space] => H+ [cytosol] + Spermidine [extracellular space]. Spermidine transport out via proton antiport, encoded by WP_007911627.1.
- H+ [extracellular space] + Thiamin [extracellular space] => H+ [cytosol] + Thiamin [cytosol]. Thiamine transport in via proton symport, no gene assigned.
- Urea [extracellular space] <=> Urea [cytosol]. Urea transport via facilitate diffusion, encoded by WP_007906767.1 or WP_007909896.1.
- Ornithine [extracellular space] <=> Ornithine [cytosol]. Ornithine transport via diffusion, encoded by WP_007909142.1.
- Ornithine [cytosol] + Putrescine [extracellular space] <=> Putrescine [cytosol] + Ornithine [extracellular space]. Putrescine/ornithine antiporter, encoded by WP_007909142.1.

Genes: WP_083815160.1, WP_007911898.1, WP_007909142.1, WP_007914793.1, WP_007920047.1, WP_007909966.1, WP_007906767.1, WP_007909896.1, WP_007917637.1, WP_083814764.1, WP_007909968.1, WP_007904725.1, WP_085954391.1, WP_083815240.1, WP_007917905.1, WP_007907139.1, WP_007906302.1, WP_007911627.1

Subsystem: Transport, extracellular